BRINP3: predicted functional interactions
Reactome functional interaction network. Organism: Homo sapiens.

- BRINP3 has a predicted functional interaction (classifier score) with BRINP2 (0.93).